Organism: Aegilops umbellulata

Inferred computationally, by protein orthology, from the curated rice pathway; names of forms and residue numbers follow that pathway's proteins.

Steps (the source gives no order):

1. isochorismate synthase, plastid stroma
Equation: CRSM → isochorismate
Compartment: plastid stroma
Catalyst: AeUmb.TA1851.r1.5UG0019930, isochorismate synthase activity (EC 5.4.4.2)
Where:
  CRSM = chorismic acid
  isochorismate = isochorismic acid

2. Phenylalanine ammonia-lyase
Equation: L-Phe → NH3 + trans-cinnamate
Compartment: cytosol
Catalyst: phenylalanine ammonia-lyase, phenylalanine ammonia-lyase activity (EC 4.3.1.24)
Where:
  L-Phe = L-phenylalanine zwitterion
  trans-cinnamate = trans-cinnamic acid
  phenylalanine ammonia-lyase = any of Homologues of phenylalanine ammonia-lyase (LOC_OS04G43800.1), Homologues of phenylalanine ammonia-lyase (LOC_OS02G41630.1), AeUmb.TA1851.r1.4UG0019100
  Homologues of phenylalanine ammonia-lyase (LOC_OS04G43800.1) = any of AeUmb.TA1851.r1.1UG0003610, AeUmb.TA1851.r1.2UG0023920, AeUmb.TA1851.r1.2UG0023900, AeUmb.TA1851.r1.1UG0010130, AeUmb.TA1851.r1.1UG0003600, AeUmb.TA1851.r1.1UG0003590, AeUmb.TA1851.r1.2UG0007890, AeUmb.TA1851.r1.1UG0003570, AeUmb.TA1851.r1.2UG0023910, AeUmb.TA1851.r1.2UG0006360, AeUmb.TA1851.r1.2UG0006330
  Homologues of phenylalanine ammonia-lyase (LOC_OS02G41630.1) = any of AeUmb.TA1851.r1.7UG0053340, AeUmb.TA1851.r1.4UG0019120
Follows, from another pathway: aromatic amino acid transferase
Leads on, in another pathway, to: Trans-cinnamate 4-monooxygenase

Participating genes (15): AeUmb.TA1851.r1.1UG0003570, AeUmb.TA1851.r1.1UG0003590, AeUmb.TA1851.r1.1UG0003600, AeUmb.TA1851.r1.1UG0003610, AeUmb.TA1851.r1.1UG0010130, AeUmb.TA1851.r1.2UG0006330, AeUmb.TA1851.r1.2UG0006360, AeUmb.TA1851.r1.2UG0007890, AeUmb.TA1851.r1.2UG0023900, AeUmb.TA1851.r1.2UG0023910, AeUmb.TA1851.r1.2UG0023920, AeUmb.TA1851.r1.4UG0019100, AeUmb.TA1851.r1.4UG0019120, AeUmb.TA1851.r1.5UG0019930, AeUmb.TA1851.r1.7UG0053340

Name of the pathway: Salicylate biosynthesis
Plant Reactome R-AUM-1119261; GO: salicylic acid biosynthetic process (GO:0009697)

Parent pathway: Secondary metabolism